L-isoleucine biosynthesis in Phytohabitans houttuyneae

Class: Amino-acid biosynthesis. Proteins placed by automatic annotation (unreviewed entries).

Sub-pathway: 2-oxobutanoate from pyruvate
Step 1 of 3: (R)-citramalate synthase (EC 2.3.3.21). Genes: Phou_023910 (A0A6V8K708)
  pyruvate + acetyl-CoA + H2O = (3R)-citramalate + CoA + H(+) [RHEA:19045]

Sub-pathway: L-isoleucine from 2-oxobutanoate
Step 1 of 4: acetolactate synthase (EC 2.2.1.6). Genes: ilvH (Phou_024030, A0A6V8JZH9), ilvB_1 (Phou_024040, A0A6V8K3A9)
  2 pyruvate + H(+) = (2S)-2-acetolactate + CO2 [RHEA:25249]
Step 2 of 4: ketol-acid reductoisomerase (NADP(+)) (EC 1.1.1.86); ketol-acid reductoisomerase [NAD(P)(+)] (EC 1.1.1.383). Genes: ilvC (Phou_024020, A0A6V8JZK0)
  (2R)-2,3-dihydroxy-3-methylbutanoate + NADP(+) = (2S)-2-acetolactate + NADPH + H(+) [RHEA:22068]
  (2R,3R)-2,3-dihydroxy-3-methylpentanoate + NADP(+) = (S)-2-ethyl-2-hydroxy-3-oxobutanoate + NADPH + H(+) [RHEA:13493]
Step 3 of 4: dihydroxy-acid dehydratase (EC 4.2.1.9). Genes: ilvD (Phou_024060, A0A6V8K8A2)
  (2R,3R)-2,3-dihydroxy-3-methylpentanoate = (S)-3-methyl-2-oxopentanoate + H2O [RHEA:27694]
  (2R)-2,3-dihydroxy-3-methylbutanoate = 3-methyl-2-oxobutanoate + H2O [RHEA:24809]
Step 4 of 4: branched-chain-amino-acid transaminase (EC 2.6.1.42). Genes: Phou_023950 (A0A6V8KBQ8)
  L-leucine + 2-oxoglutarate = 4-methyl-2-oxopentanoate + L-glutamate [RHEA:18321]
  L-valine + 2-oxoglutarate = 3-methyl-2-oxobutanoate + L-glutamate [RHEA:24813]
  L-isoleucine + 2-oxoglutarate = (S)-3-methyl-2-oxopentanoate + L-glutamate [RHEA:24801]
